Protoporphyrin-IX biosynthesis in Limnobaculum zhutongyuii

Class: Porphyrin-containing compound metabolism. Proteins placed by automatic annotation (unreviewed entries).

Sub-pathway: 5-aminolevulinate from L-glutamyl-tRNA(Glu)
Step 1 of 2: glutamyl-tRNA reductase (EC 1.2.1.70). Genes: hemA (EKN56_09255, A0A411WK46)
  (S)-4-amino-5-oxopentanoate + tRNA(Glu) + NADP(+) = L-glutamyl-tRNA(Glu) + NADPH + H(+) [RHEA:12344]
Step 2 of 2: glutamate-1-semialdehyde 2,1-aminomutase (EC 5.4.3.8). Genes: hemL (EKN56_13485, A0A411WM45)
  (S)-4-amino-5-oxopentanoate = 5-aminolevulinate [RHEA:14265]

Sub-pathway: coproporphyrinogen-III from 5-aminolevulinate
Step 1 of 4: porphobilinogen synthase (EC 4.2.1.24). Genes: hemB (EKN56_19085, A0A411WPZ2)
  2 5-aminolevulinate = porphobilinogen + 2 H2O + H(+) [RHEA:24064]
Step 2 of 4: hydroxymethylbilane synthase (EC 2.5.1.61). Genes: hemC (EKN56_01025, A0A411WGJ5)
  4 porphobilinogen + H2O = hydroxymethylbilane + 4 NH4(+) [RHEA:13185]
Step 3 of 4: uroporphyrinogen-III synthase (EC 4.2.1.75). Genes: EKN56_01020 (A0A411WGD5)
  hydroxymethylbilane = uroporphyrinogen III + H2O [RHEA:18965]
Step 4 of 4: uroporphyrinogen decarboxylase (EC 4.1.1.37). Genes: hemE (EKN56_17875, A0A411WPB0)
  uroporphyrinogen III + 4 H(+) = coproporphyrinogen III + 4 CO2 [RHEA:19865]

Sub-pathway: protoporphyrinogen-IX from coproporphyrinogen-III (AdoMet route)
Step 1 of 1: coproporphyrinogen dehydrogenase (EC 1.3.98.3). Genes: hemN (EKN56_00365, A0A411WFC6)
  coproporphyrinogen III + 2 S-adenosyl-L-methionine = protoporphyrinogen IX + 2 5'-deoxyadenosine + 2 L-methionine + 2 CO2 [RHEA:15425]

Sub-pathway: protoporphyrin-IX from protoporphyrinogen-IX
Step 1 of 1: protoporphyrinogen IX dehydrogenase (quinone) (EC 1.3.5.3). Genes: hemG (EKN56_01170, A0A411WG10)
  protoporphyrinogen IX + 3 a menaquinone = protoporphyrin IX + 3 a menaquinol [RHEA:27409]
  protoporphyrinogen IX + 3 a quinone = protoporphyrin IX + 3 a quinol [RHEA:65032]
  protoporphyrinogen IX + 3 a ubiquinone = protoporphyrin IX + 3 a ubiquinol [RHEA:63936]
